Organism: Streptomyces lunaelactis. Proteins placed by automatic annotation (unreviewed entries).

Sub-pathway: L-seryl-tRNA(Sec) from L-serine and tRNA(Sec)
Step 1 of 1: serine--tRNA ligase (EC 6.1.1.11). Genes: serS (SLUN_19595, A0A2R4T4F9)
  tRNA(Ser) + L-serine + ATP = L-seryl-tRNA(Ser) + AMP + diphosphate + H(+) [RHEA:12292]
  tRNA(Sec) + L-serine + ATP = L-seryl-tRNA(Sec) + AMP + diphosphate + H(+) [RHEA:42580]

Pathway: selenocysteinyl-tRNA(Sec) biosynthesis (aminoacyl-trna biosynthesis) in Streptomyces lunaelactis.
